Organism: Thalassospira mesophila. Proteins placed by automatic annotation (unreviewed entries).

Sub-pathway: dUMP from dCTP (dUTP route)
Step 1 of 2: dCTP deaminase (EC 3.5.4.13). Genes: dcd (TMES_10880, A0A1Y2KZV4)
  dCTP + H2O + H(+) = dUTP + NH4(+) [RHEA:22680]
Step 2 of 2: dUTP diphosphatase (EC 3.6.1.23). Genes: dut (TMES_00565, A0A1Y2L3F1)
  dUTP + H2O = dUMP + diphosphate + H(+) [RHEA:10248]

Pathway: dUMP biosynthesis (pyrimidine metabolism) in Thalassospira mesophila.
